# Chromatin organisation > post-translational histone modification > histone deacetylation > HD1 histone deacetylase family > class-I histone deacetylase activities > histone deacetylase (HDA8)

Organism: Malus domestica
Source: MapMan bin assignment (PLAZA 5.0)

Genes assigned to this bin (9):
MD03G1137300, MD03G1154900, MD05G1146000, MD05G1147700, MD05G1149000, MD06G1167500, MD10G1145400, MD11G1159400, MD14G1173000

Identifier: 12.3.2.1.1.3
Parent bin: Chromatin organisation > post-translational histone modification > histone deacetylation > HD1 histone deacetylase family > class-I histone deacetylase activities
